Chromatin organisation > post-translational histone modification > histone lysine methylation > class-II histone methyltransferase (ASH)
Vanilla planifolia, MapMan bin assignment (PLAZA 5.0)

Identifier: 12.3.3.3
Parent bin: Chromatin organisation > post-translational histone modification > histone lysine methylation

Genes assigned to this bin (4):
- HPP92_003450
- HPP92_009359
- HPP92_010350
- HPP92_016112
